Vitamin B12 metabolism in Lactobacillus acidipiscis ACA DC 1533
Subsystem of AGORA2 Lactobacillus acidipiscis ACA DC 1533, a genome-scale metabolic model of Lactobacillus acidipiscis ACA DC 1533, version 2.01. It holds 6 reactions.
Reactions are grouped by the subsystem they have in other AGORA2 strains.

1. Cobinamide adenyltransferase (CBIAT), EC 2.5.1.17
   ATP + Cobinamide + H+ ⇌ Adenosyl cobinamide + triphosphate(5-)  (cytoplasm)
   MetaNetX MNXR81868

2. Adenosyl cobinamide kinase (ADOCBIK), EC 2.7.1.156
   Adenosyl cobinamide + ATP → Adenosyl cobinamide phosphate + ADP + H+  (cytoplasm)
   MetaNetX MNXR81559

3. Adenosyl cobinamide phosphate guanyltransferase (ACBIPGT), EC 2.7.1.156
   Adenosyl cobinamide phosphate + GTP + H+ → Adenosine-GDP-cobinamide + Diphosphate  (cytoplasm)
   MetaNetX MNXR356

4. Adenosylcobalamin 5-phosphate synthase (ADOCBLS), EC 3.1.3.73
   Adenosine-GDP-cobinamide + N1-(alpha-D-ribosyl)-5,6-dimethylbenzimidazole → Adenosylcobalamin + GMP + H+  (cytoplasm)
   MetaNetX MNXR81563

5. Oxygen Independent coproporphyrinogen-III oxidase (CPPPGO2), EC 1.3.99.22
   2 S-Adenosyl-L-methionine + Coproporphyrinogen III → 2 CO2 + 2 5-Deoxyadenosine + 2 L-methionine + Protoporphyrinogen IX  (cytoplasm)
   MetaNetX MNXR1273

6. alpha-ribazole 5-phosphate phosphatase (RZ5PP), EC 3.1.3.-
   N1-(5-Phospho-alpha-D-ribosyl)-5,6-dimethylbenzimidazole + H2O → phosphate + N1-(alpha-D-ribosyl)-5,6-dimethylbenzimidazole  (cytoplasm)
   MetaNetX MNXR4671